Organism: Propionispora hippei DSM 15287. Proteins placed by automatic annotation (unreviewed entries).

Sub-pathway: sirohydrochlorin from precorrin-2
Step 1 of 1: precorrin-2 dehydrogenase (EC 1.3.1.76). Genes: SAMN02745170_02394 (A0A1M6IT14)
  precorrin-2 + NAD(+) = sirohydrochlorin + NADH + 2 H(+) [RHEA:15613]

Pathway: siroheme biosynthesis (porphyrin-containing compound metabolism) in Propionispora hippei DSM 15287.
